Organism: Achromobacter anxifer. Proteins placed by automatic annotation (unreviewed entries).

Sub-pathway: L-ectoine from L-aspartate 4-semialdehyde
Step 1 of 3: diaminobutyrate--2-oxoglutarate transaminase (EC 2.6.1.76). Genes: ectB (LMG26858_02585, A0A6S7DB48)
  L-2,4-diaminobutanoate + 2-oxoglutarate = L-aspartate 4-semialdehyde + L-glutamate [RHEA:11160]
Step 2 of 3: diaminobutyrate acetyltransferase (EC 2.3.1.178). Genes: ectA (LMG26858_02586, A0A6S7DUZ8)
  L-2,4-diaminobutanoate + acetyl-CoA = (2S)-4-acetamido-2-aminobutanoate + CoA + H(+) [RHEA:16901]
Step 3 of 3: ectoine synthase (EC 4.2.1.108). Genes: ectC (LMG26858_02584, A0A6S7CX92)
  (2S)-4-acetamido-2-aminobutanoate = L-ectoine + H2O [RHEA:17281]

Pathway: ectoine biosynthesis (amine and polyamine biosynthesis) in Achromobacter anxifer.
